D-Glutamine and D-glutamate metabolism in Candidatus Aciduliprofundum sp. MAR08-339
Subsystem of KBase model GCF_000327505.1, a genome-scale metabolic model of Candidatus Aciduliprofundum sp. MAR08-339. It holds 3 reactions.
The model file names no subsystems; reactions are grouped by the subsystem or pathway that their identifiers have in BiGG, VMH, KEGG or MetaCyc, so a group may be only a fragment of its pathway.

reaction | equation | compartment | EC | gene rule | PMID
glutamate racemase | L-Glutamate → D-Glutamate | cytosol | 5.1.1.3 | - | -
UDP-N-acetylmuramoyl-L-alanine:D-glutamate ligase(ADP-forming) | ATP + D-Glutamate + UDP-N-acetylmuramoyl-L-alanine → ADP + Phosphate + H+ + UDP-N-acetylmuramoyl-L-alanyl-D-glutamate | cytosol | 6.3.2.9 | - | -
UDP-N-acetylmuramate:L-alanine ligase (ADP-forming) | ATP + L-Alanine + UDP-MurNAc → ADP + Phosphate + H+ + UDP-N-acetylmuramoyl-L-alanine | cytosol | 6.3.2.8 | - | -